Glyoxylate Metabolism in Carnimonas nigrificans ATCC BAA 78
Subsystem of EMBL GEMs Carnimonas nigrificans ATCC BAA 78, a genome-scale metabolic model of Carnimonas nigrificans ATCC BAA 78. It holds 3 reactions and 4 genes.
The model file names no subsystems; reactions are grouped by the subsystem or pathway that their identifiers have in BiGG, VMH, KEGG or MetaCyc, so a group may be only a fragment of its pathway.

- ATP + (R)-Glycerate → 3-Phospho-D-glycerate + ADP + H+ in the cytosol. Glycerate kinase (EC 2.7.1.31), encoded by WP_025731738.1.
- Glyoxylate + H+ + NADH → Glycolate + NAD+ in the cytosol. Glycolate dehydrogenase (NAD) (EC 1.1.1.79), encoded by WP_025732256.1 or WP_025732752.1 or WP_025733542.1.
- Glyoxylate + H+ + NADPH → Glycolate + NADP+ in the cytosol. Glycolate dehydrogenase (NADP) (EC 1.1.1.79), encoded by WP_025732256.1 or WP_025732752.1.

Genes: WP_025731738.1, WP_025732256.1, WP_025732752.1, WP_025733542.1